EMBL GEMs Nocardia transvalensis NBRC 15921: Alanine and Aspartate Metabolism
Organism: Nocardia transvalensis NBRC 15921
5 reactions and 12 genes.
The model file names no subsystems; reactions are grouped by the subsystem or pathway that their identifiers have in BiGG, VMH, KEGG or MetaCyc, so a group may be only a fragment of its pathway.

reaction | equation | compartment | EC | gene rule | PMID
Alanine racemase | L-Alanine <=> D-Alanine | cytosol | 5.1.1.1 | WP_083905184.1 | -
L-alanine transaminase | 2-Oxoglutarate + L-Alanine <=> L-Glutamate + Pyruvate | cytosol | 2.6.1.2 | WP_040750073.1 or WP_040750376.1 | -
Aspartate transaminase | 2-Oxoglutarate + L-Aspartate <=> L-Glutamate + Oxaloacetate | cytosol | 2.6.1.1 | WP_040745340.1 or WP_040746252.1 or WP_051162812.1 | -
Asparagine synthase (glutamine-hydrolysing) | L-Aspartate + ATP + L-Glutamine + H2O => AMP + L-Asparagine + L-Glutamate + H+ + Diphosphate | cytosol | 6.3.5.4 | WP_040744685.1 or WP_040747165.1 or WP_040747553.1 or WP_083905420.1 | -
L-aspartate oxidase | L-Aspartate + H2O + O2 => Hydrogen peroxide + Ammonium + Oxaloacetate | cytosol | 1.4.3.2 | WP_040747718.1 or WP_040754478.1 | -

Genes: WP_083905184.1, WP_040750073.1, WP_040750376.1, WP_040744685.1, WP_040747165.1, WP_040747553.1, WP_083905420.1, WP_040747718.1, WP_040754478.1, WP_040745340.1, WP_040746252.1, WP_051162812.1